Organism: Candidatus Arsenophonus lipoptenae. Proteins placed by automatic annotation (unreviewed entries).

Sub-pathway: chorismate from D-erythrose 4-phosphate and phosphoenolpyruvate
Step 1 of 7: 3-deoxy-7-phosphoheptulonate synthase (EC 2.5.1.54). Genes: aroG (AUT07_00572, A0A109QEN5)
  D-erythrose 4-phosphate + phosphoenolpyruvate + H2O = 7-phospho-2-dehydro-3-deoxy-D-arabino-heptonate + phosphate [RHEA:14717]
Step 2 of 7: 3-dehydroquinate synthase (EC 4.2.3.4). Genes: aroB (AUT07_00296, A0A0X9VUR4)
  7-phospho-2-dehydro-3-deoxy-D-arabino-heptonate = 3-dehydroquinate + phosphate [RHEA:21968]
Step 3 of 7: 3-dehydroquinate dehydratase (EC 4.2.1.10). Genes: aroQ (AUT07_00424, A0A109Q9Q8)
  3-dehydroquinate = 3-dehydroshikimate + H2O [RHEA:21096]
Step 4 of 7: shikimate dehydrogenase (NADP(+)) (EC 1.1.1.25). Genes: aroE (AUT07_00478, A0A0X9VZD4)
  shikimate + NADP(+) = 3-dehydroshikimate + NADPH + H(+) [RHEA:17737]
Step 5 of 7: shikimate kinase (EC 2.7.1.71). Genes: aroK (AUT07_00295, A0A0X9VS24)
  shikimate + ATP = 3-phosphoshikimate + ADP + H(+) [RHEA:13121]
Step 6 of 7: 3-phosphoshikimate 1-carboxyvinyltransferase (EC 2.5.1.19). Genes: aroA (AUT07_00570, A0A0X9VET9)
  3-phosphoshikimate + phosphoenolpyruvate = 5-O-(1-carboxyvinyl)-3-phosphoshikimate + phosphate [RHEA:21256]
Step 7 of 7: chorismate synthase (EC 4.2.3.5). Genes: aroC (AUT07_00338, A0A120HPV6)
  5-O-(1-carboxyvinyl)-3-phosphoshikimate = chorismate + phosphate [RHEA:21020]

Pathway: chorismate biosynthesis (metabolic intermediate biosynthesis) in Candidatus Arsenophonus lipoptenae.
